MapMan bin: Vesicle trafficking > post-Golgi trafficking > clathrin coated vesicle (CCV) machinery > AP-2 cargo adaptor complex > small subunit sigma (AP2S)
Species: Cardamine hirsuta
Database: MapMan bin assignment (PLAZA 5.0)
Identifier: 22.3.1.3.4
Parent bin: Vesicle trafficking > post-Golgi trafficking > clathrin coated vesicle (CCV) machinery > AP-2 cargo adaptor complex

Genes assigned to this bin (2):
- CARHR037430
- CARHR181810
